TRNA-queuosine biosynthesis in Roseateles puraquae

Class: tRNA modification. Proteins placed by automatic annotation (unreviewed entries).

Member: preQ1 synthase (EC 1.7.1.13). Genes: queF (CDO81_19940, A0A254NBI2)
  7-aminomethyl-7-carbaguanine + 2 NADP(+) = 7-cyano-7-carbaguanine + 2 NADPH + 3 H(+) [RHEA:13409]
Member: tRNA-guanosine(34) preQ1 transglycosylase (EC 2.4.2.29). Genes: tgt (CDO81_07355, A0A254N8P4)
  7-aminomethyl-7-carbaguanine + guanosine(34) in tRNA = 7-aminomethyl-7-carbaguanosine(34) in tRNA + guanine [RHEA:24104]
Member: S-adenosylmethionine:tRNA ribosyltransferase-isomerase (EC 2.4.99.17). Genes: queA (CDO81_07340, A0A254N8Q5)
  7-aminomethyl-7-carbaguanosine(34) in tRNA + S-adenosyl-L-methionine = epoxyqueuosine(34) in tRNA + adenine + L-methionine + 2 H(+) [RHEA:32155]
Member: epoxyqueuosine reductase (EC 1.17.99.6). Genes: queG (CDO81_19435, A0A254NAB8)
  epoxyqueuosine(34) in tRNA + AH2 = queuosine(34) in tRNA + A + H2O [RHEA:32159]
